Glutathione biosynthesis in Listeria cornellensis FSL F6-0969

Class: Sulfur metabolism. Proteins placed by automatic annotation (unreviewed entries).

Sub-pathway: glutathione from L-cysteine and L-glutamate
Step 1 of 2: glutamate--cysteine ligase (EC 6.3.2.2); glutathione synthase (EC 6.3.2.3). Genes: gshAB (PCORN_16738, W7BEG2)
  L-cysteine + L-glutamate + ATP = gamma-L-glutamyl-L-cysteine + ADP + phosphate + H(+) [RHEA:13285]
  gamma-L-glutamyl-L-cysteine + glycine + ATP = glutathione + ADP + phosphate + H(+) [RHEA:13557]
